D-tagatose 6-phosphate degradation in Lentilactobacillus curieae

Class: Carbohydrate metabolism. Proteins placed by automatic annotation (unreviewed entries).

Sub-pathway: D-glyceraldehyde 3-phosphate and glycerone phosphate from D-tagatose 6-phosphate
Step 2 of 2: tagatose-bisphosphate aldolase (EC 4.1.2.40). Genes: lacD (PL11_006380, A0A1S6QJ03)
  D-tagatofuranose 1,6-bisphosphate = D-glyceraldehyde 3-phosphate + dihydroxyacetone phosphate [RHEA:22948]
